Pathway: Tyrosine metabolism - Desulfotomaculum nigrificans
KEGG pathway dca00350
Organism: Desulfotomaculum nigrificans (Prokaryotes > Bacteria > Clostridia > Desulfotomaculum)
Projected from a reference pathway through KEGG orthologs, so not all of it need apply to this organism.
Only part of this genome's gene assignments is listed here.
Class: Metabolism > Amino acid metabolism

[Reactions]
- L-Tyrosine <=> 3-(4-Hydroxyphenyl)pyruvate. L-Tyrosine + 2-Oxoglutarate <=> 3-(4-Hydroxyphenyl)pyruvate + L-Glutamate (R00734, EC 2.6.1.1, 2.6.1.9). Catalysed by aspartate aminotransferase: Desca_1276; histidinol-phosphate aminotransferase: Desca_1746; aspartate aminotransferase: Desca_2020.
- 3,4-Dihydroxyphenylethyleneglycol <=> 3,4-Dihydroxymandelaldehyde. 3,4-Dihydroxyphenylethyleneglycol + NAD+ <=> 3,4-Dihydroxymandelaldehyde + NADH + H+ (R04880, EC 1.1.1.1). Catalysed by alcohol dehydrogenase: Desca_1671.
